MapMan bin: RNA processing > pre-RNA splicing > U2-type-intron-specific major spliceosome > U2 small nuclear ribonucleoprotein particle (snRNP) > U2AF pre-RNA splicing auxiliary factor heterodimer > large subunit U2AF2/U2AF65
Species: Oryza sativa Japonica Group
Database: MapMan bin assignment (MapMan store resource 541)
Identifier: 16.1.1.2.10.2
Parent bin: RNA processing > pre-RNA splicing > U2-type-intron-specific major spliceosome > U2 small nuclear ribonucleoprotein particle (snRNP) > U2AF pre-RNA splicing auxiliary factor heterodimer

Genes assigned to this bin (2):
- LOC4351124 (splicing factor U2af large subunit B-like)
- LOC4350981 (splicing factor U2af large subunit A-like)
